D-ribose degradation in Schaalia dentiphila ATCC 17982

Class: Carbohydrate metabolism. Proteins placed by automatic annotation (unreviewed entries).

Sub-pathway: D-ribose 5-phosphate from beta-D-ribopyranose
Step 2 of 2: ribokinase (EC 2.7.1.15). Genes: rbsK (ACTODO_01094, A7BBS3)
  D-ribose + ATP = D-ribose 5-phosphate + ADP + H(+) [RHEA:13697]
